One subsystem of EMBL GEMs Caldithrix abyssi DSM 13497 LF13, a genome-scale metabolic model of Caldithrix abyssi DSM 13497 LF13: 32 reactions and 22 genes.
The model file names no subsystems; reactions are grouped by the subsystem or pathway that their identifiers have in BiGG, VMH, KEGG or MetaCyc, so a group may be only a fragment of its pathway.

1. Acetaldehyde reversible transport
   Acetaldehyde [extracellular space] <-> Acetaldehyde [cytosol]
   Genes: none (spontaneous)

2. L alanine reversible transport via proton symport
   L-Alanine [extracellular space] + H+ [extracellular space] <-> L-Alanine [cytosol] + H+ [cytosol]
   Genes: WP_006930031.1

3. Alanine-Sodium symporter
   L-Alanine [extracellular space] + Sodium [extracellular space] -> L-Alanine [cytosol] + Sodium [cytosol]
   Genes: WP_006930031.1

4. D arabinose reversible transport
   D Arabinose [extracellular space] <-> D Arabinose [cytosol]

5. L arganine reversible transport via proton symport
   L-Arginine [extracellular space] + H+ [extracellular space] -> L-Arginine [cytosol] + H+ [cytosol]
   Genes: WP_006928493.1

6. Benzoate transport (diffusion)
   Benzoate [extracellular space] <-> Benzoate [cytosol]
   Genes: none (spontaneous)

7. CO2 transporter via diffusion
   CO2 [extracellular space] <-> CO2 [cytosol]
   Genes: none (spontaneous)

8. Deoxyadenosine transport in via proton symport
   Deoxyadenosine [extracellular space] + H+ [extracellular space] -> Deoxyadenosine [cytosol] + H+ [cytosol]
   Genes: WP_006927444.1

9. Deoxycytidine transport in via proton symport
   Deoxycytidine [extracellular space] + H+ [extracellular space] -> Deoxycytidine [cytosol] + H+ [cytosol]
   Genes: WP_006927444.1

10. Deoxyribose transport via ABC system
   ATP [cytosol] + H2O [cytosol] + Deoxyribose [extracellular space] -> ADP [cytosol] + H+ [cytosol] + Phosphate [cytosol] + Deoxyribose [cytosol]

11. Deoxyuridine transport in via proton symport
   Deoxyuridine [extracellular space] + H+ [extracellular space] -> Deoxyuridine [cytosol] + H+ [cytosol]
   Genes: WP_006927444.1

12. Ethanolamine transport via diffusion  extracellular
   Ethanolamine [extracellular space] <-> Ethanolamine [cytosol]

13. D-glucose transport in via proton symport
   D-Glucose [extracellular space] + H+ [extracellular space] -> D-Glucose [cytosol] + H+ [cytosol]
   Genes: WP_006927236.1

14. Glycolate transport via proton symport, reversible
   Glycolate [extracellular space] + H+ [extracellular space] <-> Glycolate [cytosol] + H+ [cytosol]

15. Glycine reversible transport via proton symport
   Glycine [extracellular space] + H+ [extracellular space] <-> Glycine [cytosol] + H+ [cytosol]
   Genes: WP_006930031.1

16. Glutathione transport
   Reduced glutathione [extracellular space] -> Reduced glutathione [cytosol]

17. H2O transport via diffusion
   H2O [extracellular space] <-> H2O [cytosol]
   Genes: none (spontaneous)

18. H2St
   Hydrogen sulfide [extracellular space] <-> Hydrogen sulfide [cytosol]
   Genes: none (spontaneous)

19. Potassium reversible transport  via proton symport
   H+ [extracellular space] + Potassium [extracellular space] -> H+ [cytosol] + Potassium [cytosol]
   Genes: WP_006926641.1 or WP_006929053.1 or WP_006929875.1 or WP_006930021.1

20. Sodium proton antiporter  HNA is 11
   Sodium [cytosol] + H+ [extracellular space] -> H+ [cytosol] + Sodium [extracellular space]
   Genes: WP_006928379.1 or WP_006928790.1 or WP_006928791.1 or WP_006928794.1 or WP_006928795.1

21. Ammonia reversible transport
   Ammonium [extracellular space] <-> Ammonium [cytosol]
   Genes: WP_006930229.1 (can also be spontaneous)

22. NO transport (diffusion)
   Nitric oxide [extracellular space] <-> Nitric oxide [cytosol]

23. O2 transport  diffusion
   O2 [extracellular space] <-> O2 [cytosol]
   Genes: none (spontaneous)

24. Phosphate reversible transport via symport
   H+ [extracellular space] + Phosphate [extracellular space] <-> H+ [cytosol] + Phosphate [cytosol]
   Genes: WP_006928618.1 or WP_006930749.1

25. Pantothenate sodium symporter
   Sodium [extracellular space] + (R)-Pantothenate [extracellular space] <-> Sodium [cytosol] + (R)-Pantothenate [cytosol]
   Genes: WP_006926694.1

26. L proline reversible transport via proton symport
   H+ [extracellular space] + L-Proline [extracellular space] <-> H+ [cytosol] + L-Proline [cytosol]
   Genes: WP_006927421.1 or WP_006927560.1

27. Na+/Proline-L symporter
   Sodium [extracellular space] + L-Proline [extracellular space] -> Sodium [cytosol] + L-Proline [cytosol]
   Genes: WP_006927421.1 or WP_006929938.1

28. Putrescine/ornithine antiporter
   Ornithine [cytosol] + Putrescine [extracellular space] <-> Putrescine [cytosol] + Ornithine [extracellular space]
   Genes: WP_006928378.1

29. Spermidine transport out via proton antiport
   Spermidine [cytosol] + H+ [extracellular space] -> H+ [cytosol] + Spermidine [extracellular space]
   Genes: WP_006930465.1

30. Urea transport via facilitate diffusion
   Urea [extracellular space] <-> Urea [cytosol]

31. Uridine transport in via proton symport
   H+ [extracellular space] + Uridine [extracellular space] -> H+ [cytosol] + Uridine [cytosol]
   Genes: WP_006927444.1

32. Xanthosine transport in via proton symport
   H+ [extracellular space] + Xanthosine [extracellular space] <-> H+ [cytosol] + Xanthosine [cytosol]

Subsystem: Transport, extracellular